L-phenylalanine degradation in Allopontixanthobacter confluentis

Class: Amino-acid degradation. Proteins placed by automatic annotation (unreviewed entries).

Sub-pathway: acetoacetate and fumarate from L-phenylalanine
Step 1 of 6: phenylalanine 4-monooxygenase (EC 1.14.16.1). Genes: GRI44_11730 (A0A6L7GIN5)
  (6R)-L-erythro-5,6,7,8-tetrahydrobiopterin + L-phenylalanine + O2 = (4aS,6R)-4a-hydroxy-L-erythro-5,6,7,8-tetrahydrobiopterin + L-tyrosine [RHEA:20273]
